FMN biosynthesis in Clostridium kluyveri DSM 555

Class: Cofactor biosynthesis. Proteins placed by automatic annotation (unreviewed entries).

Sub-pathway: FMN from riboflavin (ATP route)
Step 1 of 1: riboflavin kinase (EC 2.7.1.26); FAD synthase (EC 2.7.7.2). Genes: ribF (CKL_1435, A5N846)
  riboflavin + ATP = FMN + ADP + H(+) [RHEA:14357]
  FMN + ATP + H(+) = FAD + diphosphate [RHEA:17237]
